Protein biosynthesis > organelle machinery > mitochondrial ribosome biogenesis > small ribosomal subunit proteome > component mS29
Manihot esculenta, MapMan bin assignment (MapMan store resource 540)

Identifier: 17.6.1.3.22
Parent bin: Protein biosynthesis > organelle machinery > mitochondrial ribosome biogenesis > small ribosomal subunit proteome

Genes assigned to this bin (1):
- LOC110607046 (28S ribosomal protein S29, mitochondrial)
